AGORA2 Desmospora sp 8437: Fructose and mannose metabolism
Organism: Desmospora sp 8437
6 reactions and 7 genes.

reaction | equation | compartment | EC | gene rule | PMID
D-Fructose 1-Phosphate D-Glyceraldehyde-3-Phosphate-Lyase | D-Fructose 1-phosphate <=> Dihydroxyacetone phosphate + D-Glyceraldehyde | cytosol | 4.1.2.13 | HMPREF9374_RS10585 or HMPREF9374_RS16800 | -
mannitol-1-phosphate 5-dehydrogenase | D-Mannitol 1-phosphate + NAD+ <=> D-Fructose 6-phosphate + H+ + NADH | cytosol | 1.1.1.17 | HMPREF9374_RS14550 | -
Mannose-6-Phosphate Isomerase | D-Mannose 6-phosphate <=> D-Fructose 6-phosphate | cytosol | 5.3.1.8 | HMPREF9374_RS19055 | -
Phosphomannomutase | D-Mannose 1-phosphate <=> D-Mannose 6-phosphate | cytosol | 5.4.2.8 | HMPREF9374_RS09345 | -
xylose isomerase | D-glucose <=> D-Fructose | cytosol | 5.3.1.5 | HMPREF9374_RS09515 | -
Hexokinase (D-Fructose:ATP) | ATP + D-Fructose => ADP + D-Fructose 6-phosphate + H+ | cytosol | 2.7.1.1, 2.7.1.4 | HMPREF9374_RS03175 | -

Genes: HMPREF9374_RS10585, HMPREF9374_RS16800, HMPREF9374_RS03175, HMPREF9374_RS14550, HMPREF9374_RS19055, HMPREF9374_RS09345, HMPREF9374_RS09515